# Protein translocation > mitochondrion > inner mitochondrion membrane TIM translocation system > Tim23 component

Organism: Arabidopsis thaliana
Source: MapMan bin assignment (Mercator4 X4, Ensembl Plants 39)

Genes assigned to this bin (3):
- TIM23-3 (translocase inner membrane subunit 23-3)
- TIM23-1 (translocase of inner mitochondrial membrane 23)
- TIM23-2 (translocase inner membrane subunit 23-2)

Identifier: 23.2.3.5
Parent bin: Protein translocation > mitochondrion > inner mitochondrion membrane TIM translocation system
